Pathway: Nucleotide excision repair - Xenorhabdus poinarii
KEGG pathway xpo03420
Organism: Xenorhabdus poinarii (Prokaryotes > Bacteria > Enterobacteria > Xenorhabdus)
The steps and any description are KEGG's general ones. This genome's genes are matched to them by orthology.
Class: Genetic Information Processing > Replication and repair

Nucleotide excision repair (NER) is a mechanism to recognize and repair bulky DNA damage caused by compounds, environmental carcinogens, and exposure to UV-light. In humans hereditary defects in the NER pathway are linked to at least three diseases: xeroderma pigmentosum (XP), Cockayne syndrome (CS), and trichothiodystrophy (TTD). The repair of damaged DNA involves at least 30 polypeptides within two different sub-pathways of NER known as transcription-coupled repair (TCR-NER) and global genome repair (GGR-NER). TCR refers to the expedited repair of lesions located in the actively transcribed strand of genes by RNA polymerase II (RNAP II). In GGR-NER the first step of damage recognition involves XPC-hHR23B complex together with XPE complex (in prokaryotes, uvrAB complex). The following steps of GGR-NER and TCR-NER are similar.

## Genes
- mfd (XPG1_1340): Transcription-repair-coupling factor [K03723; EC 5.6.2.4]
- uvrA (XPG1_3106): UvrABC system protein A [K03701]
- uvrB (XPG1_2319): UvrABC system protein B [K03702]
- uvrC (XPG1_2025): UvrABC system protein C [K03703]
- uvrD (XPG1_3458): DNA helicase II [K03657; EC 5.6.2.4]
- polA (XPG1_3203): DNA polymerase I [K02335; EC 2.7.7.7]
- ligB (XPG1_0199): DNA ligase B [K01972; EC 6.5.1.2]
- ligA (XPG1_1152): DNA ligase [K01972; EC 6.5.1.2]
